DUMP biosynthesis in Enteractinococcus coprophilus

Class: Pyrimidine metabolism. Proteins placed by automatic annotation (unreviewed entries).

Sub-pathway: dUMP from dCTP
Step 1 of 1: dCTP deaminase (dUMP-forming) (EC 3.5.4.30). Genes: dcd (FB556_0140, A0A543AMB5)
  dCTP + 2 H2O = dUMP + NH4(+) + diphosphate [RHEA:19205]

Sub-pathway: dUMP from dCTP (dUTP route)
Step 2 of 2: dUTP diphosphatase (EC 3.6.1.23). Genes: dut (FB556_1457, A0A543AJL4)
  dUTP + H2O = dUMP + diphosphate + H(+) [RHEA:10248]
